Organism: Tindallia magadiensis. Proteins placed by automatic annotation (unreviewed entries).

Sub-pathway: XMP from xanthine
Step 1 of 1: xanthine phosphoribosyltransferase (EC 2.4.2.22). Genes: xpt (SAMN05192551_104271, A0A1I3E7I8)
  XMP + diphosphate = xanthine + 5-phospho-alpha-D-ribose 1-diphosphate [RHEA:10800]

Pathway: XMP biosynthesis via salvage pathway (purine metabolism) in Tindallia magadiensis.
